# Two-component system - Pseudomonas fortuita
KEGG pathway pfou02020
Organism: Pseudomonas fortuita (Prokaryotes > Bacteria > other Gammaproteobacteria > Pseudomonas)
Projected from a reference pathway through KEGG orthologs, so not all of it need apply to this organism.
Class: Environmental Information Processing > Signal transduction

Two-component signal transduction systems enable bacteria to sense, respond, and adapt to changes in their environment or in their intracellular state. Each two-component system consists of a sensor protein-histidine kinase (HK) and a response regulator (RR). In the prototypical two-component pathway, the sensor HK phosphorylates its own conserved His residue in response to a signal(s) in the environment. Subsequently, the phosphoryl group of HK is transferred onto a specific Asp residue on the RR. The activated RR can then effect changes in cellular physiology, often by regulating gene expression. Two-component pathways thus often enable cells to sense and respond to stimuli by inducing changes in transcription.

## Interactions and regulation (reference wiring, genes placed by orthology)
* Orthophosphate is linked to phoR (relation type not given).
* phoR activates phoB by phosphorylation.
* Magnesium cation is linked to OZ911_22210 [phoQ] (relation type not given).
* OZ911_22210 [phoQ] activates OZ911_22215 [phoP] by phosphorylation.
* Polymyxin B is linked to OZ911_22210 [phoQ] (relation type not given).
* Potassium cation is linked to OZ911_01325 [envZ] (relation type not given).
* OZ911_01325 [envZ] activates ompR by phosphorylation.
* OZ911_22235 [rstB] activates OZ911_22240 [rstA] by phosphorylation.
* creC activates creB by phosphorylation.
* OZ911_13915 [cpxR]/OZ911_21285 [cpxR] induces expression of OZ911_22985 [degP].
* csrA induces expression of OZ911_05875 [barA].
* OZ911_05875 [barA] activates uvrY by phosphorylation.
* Copper is linked to OZ911_00115 [cusS] group (OZ911_00115 [cusS], OZ911_04090 [cusS], OZ911_08180 [cusS], OZ911_22950 [cusS], OZ911_28680 [cusS]) (relation type not given).
* OZ911_00115 [cusS] group activates cinR group (cinR, OZ911_00110 [cusR], OZ911_00195 [cusR], OZ911_04095 [cusR], OZ911_22945 [cusR], OZ911_28685 [cusR]) by phosphorylation.
* cinR group induces expression of OZ911_28670 [cusC], OZ911_28655 [cusF], OZ911_28665 [cusB] and OZ911_28660 [cusA].
* OZ911_07900 [evgS]/OZ911_13620 [evgS] activates OZ911_07905 [evgA]/OZ911_13625 [evgA]/OZ911_22710 [evgA] by phosphorylation.
* L-Noradrenaline/L-Adrenaline activates OZ911_11725 [qseC]/OZ911_20175 [qseC].
* OZ911_11725 [qseC]/OZ911_20175 [qseC] activates OZ911_11720 [qseB]/OZ911_20180 [qseB] by phosphorylation.
* OZ911_11720 [qseB]/OZ911_20180 [qseB] induces expression of OZ911_20925 [fliC], fliA and motA/OZ911_20690 [motA].
* Potassium cation activates OZ911_19825 [kdpD].
* OZ911_19825 [kdpD] activates OZ911_19820 [kdpE] by phosphorylation.
* OZ911_19820 [kdpE] induces expression of kdpA, kdpB, kdpC and kdpF.
* OZ911_23030 [tctE] activates OZ911_23035 [tctD] by phosphorylation.
* OZ911_23035 [tctD] induces expression of OZ911_23055 [tctA], OZ911_23050 [tctB] and OZ911_23045 [tctC].
* OZ911_24175 [pprA] activates OZ911_03095 [pprB] by phosphorylation.
* OZ911_03095 [pprB] induces expression of OZ911_09950 [cupE] group (OZ911_09950 [cupE], OZ911_09955 [cupE], OZ911_09960 [cupE], OZ911_09965 [cupE], OZ911_09980 [cupE], OZ911_07125 [fimC], OZ911_09970 [fimC], OZ911_07065 [fimD], OZ911_09975 [fimD]), OZ911_24120 [flp] and cpaB group (cpaB, OZ911_24130 [cpaC], OZ911_24135 [cpaE], OZ911_24140 [cpaF], OZ911_24145 [tadB], OZ911_24150 [tadC], OZ911_24155 [tadD], OZ911_24180 [tadG]).
* Nitrogen is linked to glnL (relation type not given).
* glnL activates ntrC by phosphorylation.
* ntrC induces expression of glnT group (glnT, glnA, OZ911_09060 [glnA], OZ911_15010 [glnA], OZ911_21030 [glnA], OZ911_21505 [glnA], OZ911_27695 [glnA], OZ911_27700 [glnA], OZ911_28260 [glnA]).
* Succinate/(S)-Malate/L-Aspartate is linked to OZ911_01410 [dctB]/OZ911_23145 [dctB] (relation type not given).
* OZ911_01410 [dctB]/OZ911_23145 [dctB] activates OZ911_01405 [dctD]/OZ911_23150 [dctD] by phosphorylation.
* OZ911_01405 [dctD]/OZ911_23150 [dctD] induces expression of OZ911_07695 [dctA]/OZ911_09630 [dctA]/OZ911_22205 [dctA].
* OZ911_00665 [kinB] activates algB by phosphorylation.
* algB induces expression of OZ911_23940 [algD].
* OZ911_04695 [rpoN] induces expression of OZ911_03420 [pilA].
* L-Noradrenaline/L-Adrenaline is linked to OZ911_11725 [qseC]/OZ911_20175 [qseC] (relation type not given).
* The complex of OZ911_26605 [pilJ] + OZ911_26600 [chpA] + OZ911_26610 [pilI] activates OZ911_26620 [pilG] and pilH by phosphorylation.
* The complex of OZ911_20700 [cheA] + mcpH group (mcpH, mcpA, mcpP, OZ911_07955 [aer], OZ911_09635 [aer], OZ911_21375 [aer], OZ911_01695 [mcp], OZ911_03030 [mcp], OZ911_03145 [mcp], OZ911_04005 [mcp], OZ911_06685 [mcp], OZ911_07990 [mcp], OZ911_11085 [mcp], OZ911_13390 [mcp], OZ911_13615 [mcp], OZ911_15950 [mcp], OZ911_16480 [mcp], OZ911_16770 [mcp], OZ911_21995 [mcp], OZ911_23310 [mcp], OZ911_24450 [mcp], OZ911_26760 [mcp], OZ911_26765 [mcp]) + OZ911_20670 [cheW]/OZ911_20675 [cheW] activates OZ911_20710 [cheY], OZ911_17340 [cheB]/OZ911_20695 [cheB]/OZ911_11930 [cheBR] and OZ911_04120 [cheV]/OZ911_08040 [cheV]/OZ911_21000 [cheV] by phosphorylation.
* OZ911_17340 [cheB]/OZ911_20695 [cheB]/OZ911_11930 [cheBR] inhibits mcpH group by demethylation.
* cheR/OZ911_17345 [cheR]/OZ911_11930 [cheBR] activates mcpH group by methylation.
* The complex of OZ911_05360 [wspA] + OZ911_05365 [wspB]/OZ911_05375 [wspD] + OZ911_05380 [wspE] activates wspR and wspF by phosphorylation.
* wspF inhibits OZ911_05360 [wspA] by demethylation.
* wspR is linked to 3',5'-Cyclic diGMP (relation type not given).
* Fe-enterobactin is linked to OZ911_02890 [pfeS]/OZ911_05885 [pfeS] (relation type not given).
* OZ911_02890 [pfeS]/OZ911_05885 [pfeS] activates OZ911_02895 [pfeR]/OZ911_05880 [pfeR] by phosphorylation.
* OZ911_02895 [pfeR]/OZ911_05880 [pfeR] induces expression of OZ911_09565 [fepA].
* OZ911_05370 [wspC] activates OZ911_05360 [wspA] by methylation.
* OZ911_00975 [algR] induces expression of OZ911_23940 [algD].
* fleQ induces expression of OZ911_20830 [flrB].
* OZ911_20830 [flrB] activates OZ911_20825 [flrC] by phosphorylation.
* OZ911_04695 [rpoN] induces expression of OZ911_20830 [flrB].
* OZ911_04695 [rpoN] induces expression of OZ911_22825 [aauS].
* OZ911_22825 [aauS] activates OZ911_22830 [aauR] by phosphorylation.
* OZ911_22830 [aauR] induces expression of OZ911_18460 [aspQ], OZ911_22820 [gltL], OZ911_22815 [gltK], OZ911_22810 [gltJ] and OZ911_22805 [gltI].
* L-Glutamate is linked to OZ911_22825 [aauS] (relation type not given).
* OZ911_04555 [regB] activates OZ911_04560 [regA] by phosphorylation.
* OZ911_04560 [regA] induces expression of OZ911_12655 [CYC], petA, OZ911_23785 [CYTB], OZ911_23780 [CYC1], ccoN, ccoO, OZ911_20270 [ccoQ]/OZ911_20290 [ccoQ], ccoP, OZ911_24415 [cydA] and cydB.
* OZ911_06950 [sagS] activates OZ911_20780 [hptB] by phosphorylation.
* OZ911_20780 [hptB] activates OZ911_20785 [hsbR] by phosphorylation.
* OZ911_20785 [hsbR] inhibits OZ911_20790 [hsbA] by phosphorylation.
* OZ911_20790 [hsbA] inhibits flgM.
* flgM inhibits fliA.
* OZ911_19900 [two-component system, sensor histidine kinase] activates OZ911_20780 [hptB] by phosphorylation.
* OZ911_11215 [two-component system, sensor histidine kinase] activates OZ911_20780 [hptB] by phosphorylation.

## Genes
* phoR (OZ911_28365): (GenBank) phosphate regulon sensor histidine kinase PhoR [K07636; EC 2.7.13.3]
* phoB (OZ911_28360): (GenBank) phosphate regulon transcriptional regulator PhoB [K07657]
* pstS (OZ911_11175): (GenBank) phosphate ABC transporter substrate-binding protein PstS [K02040]
* OZ911_17595: phosphate ABC transporter substrate-binding/OmpA family protein [K02040]
* OZ911_28405: phosphate ABC transporter substrate-binding protein PstS [K02040]
* OZ911_22210: ATP-binding protein [K07637; EC 2.7.13.3]
* OZ911_22215: response regulator [K07660]
* OZ911_01325: ATP-binding protein [K07638; EC 2.7.13.3]
* ompR (OZ911_01320): (GenBank) two-component system response regulator OmpR [K07659]
* OZ911_13915: response regulator transcription factor [K07662]
* OZ911_21285: response regulator transcription factor [K07662]
* OZ911_22235: ATP-binding protein [K07639; EC 2.7.13.3]
* OZ911_22240: response regulator transcription factor [K07661]
* OZ911_22985: DegQ family serine endoprotease [K04771; EC 3.4.21.107]
* creC (OZ911_01785): (GenBank) two-component system sensor histidine kinase CreC [K07641; EC 2.7.13.3]
* creB (OZ911_01780): (GenBank) two-component system response regulator CreB [K07663]
* OZ911_16110: MdtA/MuxA family multidrug efflux RND transporter periplasmic adaptor subunit [K07799]
* OZ911_16105: MdtB/MuxB family multidrug efflux RND transporter permease subunit [K07788]
* OZ911_16100: efflux RND transporter permease subunit [K07789]
* OZ911_00115: heavy metal sensor histidine kinase [K07644; EC 2.7.13.3]
* OZ911_04090: heavy metal sensor histidine kinase [K07644; EC 2.7.13.3]
* OZ911_08180: heavy metal sensor histidine kinase [K07644; EC 2.7.13.3]
* OZ911_22950: heavy metal sensor histidine kinase [K07644; EC 2.7.13.3]
* OZ911_28680: heavy metal sensor histidine kinase [K07644; EC 2.7.13.3]
* OZ911_00110: heavy metal response regulator transcription factor [K07665]
* OZ911_00195: heavy metal response regulator transcription factor [K07665]
* OZ911_04095: heavy metal response regulator transcription factor [K07665]
* cinR (OZ911_08185): (GenBank) two-component system response regulator CinR [K07665]
* OZ911_22945: heavy metal response regulator transcription factor [K07665]
* OZ911_28685: heavy metal response regulator transcription factor [K07665]
* OZ911_28670: TolC family protein [K07796]
* OZ911_28655: copper-binding protein [K07810]
* OZ911_28665: efflux RND transporter periplasmic adaptor subunit [K07798]
* OZ911_28660: efflux RND transporter permease subunit [K07787]
* OZ911_11725: ATP-binding protein [K07645; EC 2.7.13.3]
* OZ911_20175: ATP-binding protein [K07645; EC 2.7.13.3]
* OZ911_11720: response regulator [K07666]
* OZ911_20180: response regulator transcription factor [K07666]
* OZ911_20925: flagellin [K02406]
* fliA (OZ911_20715): (GenBank) RNA polymerase sigma factor FliA [K02405]
* OZ911_20690: flagellar motor protein [K02556]
* motA (OZ911_26180): (GenBank) flagellar motor stator protein MotA [K02556]
* OZ911_19825: sensor histidine kinase KdpD [K07646; EC 2.7.13.3]
* OZ911_19820: response regulator [K07667]
* kdpA (OZ911_19840): (GenBank) potassium-transporting ATPase subunit KdpA [K01546]
* kdpB (OZ911_19835): (GenBank) potassium-transporting ATPase subunit KdpB [K01547; EC 7.2.2.6]
* kdpC (OZ911_19830): (GenBank) potassium-transporting ATPase subunit KdpC [K01548]
* kdpF (OZ911_19845): (GenBank) K(+)-transporting ATPase subunit F [K01545]
* OZ911_23030: sensor histidine kinase N-terminal domain-containing protein [K07649; EC 2.7.13.3]
* OZ911_23035: response regulator [K07774]
* OZ911_23055: tripartite tricarboxylate transporter permease [K07793]
* OZ911_23050: tripartite tricarboxylate transporter TctB family protein [K07794]
* OZ911_23045: tripartite tricarboxylate transporter substrate binding protein [K07795]
* OZ911_00520: COX15/CtaA family protein [K02259; EC 1.17.99.9]
* dnaA (OZ911_00005): (GenBank) chromosomal replication initiator protein DnaA [K02313]
* mprF (OZ911_22145): (GenBank) bifunctional lysylphosphatidylglycerol flippase/synthetase MprF [K14205; EC 2.3.2.3]
* OZ911_10245: OprD family porin [K18093; EC 3.4.21.-]
* OZ911_22110: OprD family porin [K18093; EC 3.4.21.-]
* OZ911_02890: sensor histidine kinase [K19609; EC 2.7.13.3]
* OZ911_05885: sensor histidine kinase [K19609; EC 2.7.13.3]
* OZ911_02895: response regulator transcription factor [K19610]
* OZ911_05880: response regulator transcription factor [K19610]
* OZ911_09565: TonB-dependent siderophore receptor [K19611]
* OZ911_00975: LytTR family DNA-binding domain-containing protein [K08083]
* OZ911_23940: UDP-glucose/GDP-mannose dehydrogenase family protein [K00066; EC 1.1.1.132]
* OZ911_11250: sensor histidine kinase [K07675; EC 2.7.13.3]
* OZ911_05875: response regulator [K07678; EC 2.7.13.3]
* uvrY (OZ911_19530): (GenBank) UvrY/SirA/GacA family response regulator transcription factor [K07689]
* csrA (OZ911_06320): (GenBank) carbon storage regulator CsrA [K03563]
* csrA (OZ911_18700): (GenBank) carbon storage regulator CsrA [K03563]
* csrA (OZ911_21125): (GenBank) carbon storage regulator CsrA [K03563]
* OZ911_07900: transporter substrate-binding domain-containing protein [K07679; EC 2.7.13.3]
* OZ911_13620: transporter substrate-binding domain-containing protein [K07679; EC 2.7.13.3]
* OZ911_07905: response regulator transcription factor [K07690]
* OZ911_13625: response regulator transcription factor [K07690]
* OZ911_22710: response regulator transcription factor [K07690]
* ampC (OZ911_13030): (GenBank) class C beta-lactamase [K01467; EC 3.5.2.6]
* OZ911_24175: ATP-binding protein [K27076; EC 2.7.13.3]
* OZ911_03095: response regulator transcription factor [K27077]
* OZ911_09950: spore coat U domain-containing protein [K27078]
* OZ911_09955: spore coat U domain-containing protein [K27078]
* OZ911_09960: spore coat U domain-containing protein [K27078]
* OZ911_09965: spore coat U domain-containing protein [K27078]
* OZ911_09980: spore coat U domain-containing protein [K27078]
* OZ911_07125: molecular chaperone [K07346]
* OZ911_09970: molecular chaperone [K07346]
* OZ911_07065: fimbria/pilus outer membrane usher protein [K07347]
* OZ911_09975: fimbria/pilus outer membrane usher protein [K07347]
* OZ911_24120: Flp family type IVb pilin [K02651]
* cpaB (OZ911_24125): (GenBank) Flp pilus assembly protein CpaB [K02279]
* OZ911_24130: type II and III secretion system protein family protein [K02280]
* OZ911_24135: pilus assembly protein [K02282]
* OZ911_24140: CpaF family protein [K02283; EC 7.4.2.8]
* OZ911_24145: type II secretion system F family protein [K12510]
* OZ911_24150: type II secretion system F family protein [K12511]
* OZ911_24155: tetratricopeptide repeat protein [K27079]
* OZ911_24180: pilus assembly protein TadG-related protein [K27080]
* OZ911_05580: [protein-PII] uridylyltransferase [K00990; EC 2.7.7.59]
* glnL (OZ911_26895): (GenBank) nitrogen regulation protein NR(II) [K07708; EC 2.7.13.3]
* ntrC (OZ911_26900): (GenBank) nitrogen regulation protein NR(I) [K07712]
* OZ911_09060: glutamine synthetase family protein [K01915; EC 6.3.1.2]
* OZ911_15010: glutamine synthetase family protein [K01915; EC 6.3.1.2]
* glnT (OZ911_16860): (GenBank) type III glutamate--ammonia ligase [K01915; EC 6.3.1.2]
* OZ911_21030: glutamine synthetase family protein [K01915; EC 6.3.1.2]
* OZ911_21505: glutamine synthetase family protein [K01915; EC 6.3.1.2]
* glnA (OZ911_26890): (GenBank) type I glutamate--ammonia ligase [K01915; EC 6.3.1.2]
* OZ911_27695: glutamine synthetase family protein [K01915; EC 6.3.1.2]
* OZ911_27700: glutamine synthetase family protein [K01915; EC 6.3.1.2]
* OZ911_28260: glutamine synthetase family protein [K01915; EC 6.3.1.2]
* OZ911_24700: sigma-54 dependent transcriptional regulator [K07713]
* OZ911_15140: TIGR00366 family protein [K02106]
* OZ911_03135: acetyl-CoA C-acetyltransferase [K00626; EC 2.3.1.9]
* OZ911_09285: acetyl-CoA C-acyltransferase [K00626; EC 2.3.1.9]
* OZ911_17315: acetyl-CoA C-acyltransferase family protein [K00626; EC 2.3.1.9]
* OZ911_17715: thiolase family protein [K00626; EC 2.3.1.9]
* OZ911_24340: acetyl-CoA C-acetyltransferase [K00626; EC 2.3.1.9]
* OZ911_01410: ATP-binding protein [K10125; EC 2.7.13.3]
* OZ911_23145: ATP-binding protein [K10125; EC 2.7.13.3]
* OZ911_01405: sigma-54 dependent transcriptional regulator [K10126]
* OZ911_23150: sigma-54 dependent transcriptional regulator [K10126]
* OZ911_07695: dicarboxylate/amino acid:cation symporter [K11103]
* OZ911_09630: C4-dicarboxylate transporter DctA [K11103]
* OZ911_22205: dicarboxylate/amino acid:cation symporter [K11103]
* OZ911_04695: RNA polymerase factor sigma-54 [K03092]
* OZ911_03420: pilin [K02650]
* OZ911_00665: KinB sensor domain-containing domain [K11383; EC 2.7.13.3]
* algB (OZ911_00670): (GenBank) sigma-54-dependent response regulator transcription factor AlgB [K11384]
* OZ911_17345: protein-glutamate O-methyltransferase CheR [K00575; EC 2.1.1.80]
* cheR (OZ911_20995): (GenBank) protein-glutamate O-methyltransferase CheR [K00575; EC 2.1.1.80]
* OZ911_11930: CheR family methyltransferase [K13924; EC 2.1.1.80, 3.1.1.61]
* OZ911_01695: methyl-accepting chemotaxis protein [K03406]
* mcpH (OZ911_01710): (GenBank) methyl-accepting chemotaxis protein McpH [K03406]
* OZ911_03030: methyl-accepting chemotaxis protein [K03406]
* OZ911_03145: methyl-accepting chemotaxis protein [K03406]
* OZ911_04005: PAS domain-containing methyl-accepting chemotaxis protein [K03406]
* OZ911_06685: methyl-accepting chemotaxis protein [K03406]
* OZ911_07990: methyl-accepting chemotaxis protein [K03406]
* mcpA (OZ911_09600): (GenBank) methyl-accepting chemotaxis protein McpA [K03406]
* OZ911_11085: methyl-accepting chemotaxis protein [K03406]
* mcpP (OZ911_12955): (GenBank) methyl-accepting chemotaxis protein McpP [K03406]
* OZ911_13390: PAS domain-containing methyl-accepting chemotaxis protein [K03406]
* OZ911_13615: PAS domain-containing methyl-accepting chemotaxis protein [K03406]
* OZ911_15950: methyl-accepting chemotaxis protein [K03406]
* OZ911_16480: methyl-accepting chemotaxis protein [K03406]
* OZ911_16770: methyl-accepting chemotaxis protein [K03406]
* OZ911_21995: methyl-accepting chemotaxis protein [K03406]
* OZ911_23310: methyl-accepting chemotaxis protein [K03406]
* OZ911_24450: methyl-accepting chemotaxis protein [K03406]
* OZ911_26760: methyl-accepting chemotaxis protein [K03406]
* OZ911_26765: methyl-accepting chemotaxis protein [K03406]
* OZ911_07955: PAS domain-containing methyl-accepting chemotaxis protein [K03776]
* OZ911_09635: PAS domain-containing methyl-accepting chemotaxis protein [K03776]
* OZ911_21375: PAS domain-containing methyl-accepting chemotaxis protein [K03776]
* OZ911_20670: chemotaxis protein CheW [K03408]
* OZ911_20675: chemotaxis protein CheW [K03408]
* OZ911_20700: chemotaxis protein CheA [K03407; EC 2.7.13.3]
* OZ911_20710: chemotaxis response regulator CheY [K03413]
* OZ911_17340: chemotaxis protein CheB [K03412; EC 3.1.1.61, 3.5.1.44]
* OZ911_20695: chemotaxis response regulator protein-glutamate methylesterase [K03412; EC 3.1.1.61, 3.5.1.44]
* OZ911_04120: chemotaxis protein [K03415]
* OZ911_08040: chemotaxis protein CheV [K03415]
* OZ911_21000: chemotaxis protein CheV [K03415]
* OZ911_26605: methyl-accepting chemotaxis protein [K02660]
* OZ911_26610: chemotaxis protein CheW [K02659]
* OZ911_26600: Hpt domain-containing protein [K06596]
* OZ911_26620: response regulator [K02657]
* pilH (OZ911_26615): (GenBank) twitching motility response regulator PilH [K02658]
* OZ911_26595: chemotaxis protein CheW [K06598]
* OZ911_05370: CheR family methyltransferase [K13486]
* OZ911_05360: methyl-accepting chemotaxis protein [K13487]
* OZ911_05365: chemotaxis protein CheW [K13488]
* OZ911_05375: chemotaxis protein CheW [K13489]
* OZ911_05380: hybrid sensor histidine kinase/response regulator [K13490]
* wspF (OZ911_05385): (GenBank) Wsp signal transduction system protein-glutamate methylesterase WspF [K13491; EC 3.1.1.61]
* wspR (OZ911_05390): (GenBank) Wsp signal transduction system regulator diguanylate cyclase WspR [K11444; EC 2.7.7.65]
* OZ911_09945: GAF domain-containing protein [K11354; EC 2.7.13.3]
* OZ911_18500: TRAP transporter substrate-binding protein [K11688]
* OZ911_18525: TRAP transporter substrate-binding protein [K11688]
* OZ911_22295: TRAP transporter substrate-binding protein [K11688]
* OZ911_18490: TRAP transporter small permease [K11689]
* OZ911_18530: TRAP transporter small permease [K11689]
* OZ911_22300: TRAP transporter small permease [K11689]
* OZ911_18495: TRAP transporter large permease subunit [K11690]
* OZ911_18535: TRAP transporter large permease [K11690]
* OZ911_22305: TRAP transporter large permease [K11690]
* fleQ (OZ911_20900): (GenBank) transcriptional regulator FleQ [K10941]
* OZ911_20830: ATP-binding protein [K10942; EC 2.7.13.3]
* OZ911_20825: sigma-54 dependent transcriptional regulator [K10943]
* OZ911_22825: ATP-binding protein [K17060; EC 2.7.13.3]
* OZ911_22830: sigma-54 dependent transcriptional regulator [K17061]
* OZ911_22820: amino acid ABC transporter ATP-binding protein [K10004; EC 7.4.2.1]
* OZ911_22815: ABC transporter permease subunit [K10002]
* OZ911_22810: amino acid ABC transporter permease [K10003]
* OZ911_22805: glutamate/aspartate ABC transporter substrate-binding protein [K10001]
* OZ911_18460: asparaginase [K05597; EC 3.5.1.38]
* crp (OZ911_02305): (GenBank) cAMP-activated global transcriptional regulator CRP [K10914]
* glsB (OZ911_17815): (GenBank) glutaminase B [K01425; EC 3.5.1.2]
* OZ911_04555: ATP-binding protein [K15011; EC 2.7.13.3]
* OZ911_04560: response regulator transcription factor [K15012]
* petA (OZ911_23790): (GenBank) ubiquinol-cytochrome c reductase iron-sulfur subunit [K00411; EC 7.1.1.8]
* OZ911_23785: cytochrome bc complex cytochrome b subunit [K00412]
* OZ911_23780: cytochrome c1 [K00413]
* OZ911_12655: c-type cytochrome [K08738]
* ccoN (OZ911_20260): (GenBank) cytochrome-c oxidase, cbb3-type subunit I [K00404; EC 7.1.1.9]
* ccoN (OZ911_20280): (GenBank) cytochrome-c oxidase, cbb3-type subunit I [K00404; EC 7.1.1.9]
* ccoO (OZ911_20265): (GenBank) cytochrome-c oxidase, cbb3-type subunit II [K00405]
* ccoO (OZ911_20285): (GenBank) cytochrome-c oxidase, cbb3-type subunit II [K00405]
* OZ911_20270: cbb3-type cytochrome c oxidase subunit 3 [K00407]
* OZ911_20290: CcoQ/FixQ family Cbb3-type cytochrome c oxidase assembly chaperone [K00407]
* ccoP (OZ911_20275): (GenBank) cytochrome-c oxidase, cbb3-type subunit III [K00406]
* ccoP (OZ911_20295): (GenBank) cytochrome-c oxidase, cbb3-type subunit III [K00406]
* OZ911_24415: cytochrome ubiquinol oxidase subunit I [K00425; EC 7.1.1.7]
* cydB (OZ911_24410): (GenBank) cytochrome d ubiquinol oxidase subunit II [K00426; EC 7.1.1.7]
* OZ911_06605: TolC family outer membrane protein [K12340]
* OZ911_26270: TolC family outer membrane protein [K12340]
* OZ911_15125: polysaccharide biosynthesis/export family protein [K01991]
* OZ911_07200: low molecular weight protein-tyrosine-phosphatase [K25307; EC 3.1.3.48]
* wecB (OZ911_06655): (GenBank) UDP-N-acetylglucosamine 2-epimerase (non-hydrolyzing) [K01791; EC 5.1.3.14]
* OZ911_00855: sigma-70 family RNA polymerase sigma factor [K23514]
* OZ911_01885: RNA polymerase sigma factor [K23514]
* OZ911_03685: sigma-70 family RNA polymerase sigma factor [K23514]
* OZ911_07775: sigma-70 family RNA polymerase sigma factor [K23514]
* OZ911_08855: sigma-70 family RNA polymerase sigma factor [K23514]
* OZ911_10585: sigma-70 family RNA polymerase sigma factor [K23514]
* OZ911_10615: sigma-70 family RNA polymerase sigma factor [K23514]
* OZ911_11035: sigma-70 family RNA polymerase sigma factor [K23514]
* OZ911_12050: sigma-70 family RNA polymerase sigma factor [K23514]
* OZ911_12515: sigma-70 family RNA polymerase sigma factor [K23514]
* OZ911_13540: sigma-70 family RNA polymerase sigma factor [K23514]
* OZ911_16070: sigma-70 family RNA polymerase sigma factor [K23514]
* OZ911_21835: sigma-70 family RNA polymerase sigma factor [K23514]
* OZ911_00850: FecR family protein [K07165]
* OZ911_01880: FecR family protein [K07165]
* OZ911_03680: FecR domain-containing protein [K07165]
* OZ911_04450: FecR family protein [K07165]
* OZ911_04945: FecR domain-containing protein [K07165]
* OZ911_07770: FecR domain-containing protein [K07165]
* OZ911_08850: FecR domain-containing protein [K07165]
* OZ911_08935: FecR domain-containing protein [K07165]
* OZ911_10590: FecR domain-containing protein [K07165]
* OZ911_10610: FecR domain-containing protein [K07165]
* OZ911_11040: FecR domain-containing protein [K07165]
* OZ911_12045: FecR domain-containing protein [K07165]
* OZ911_12510: FecR domain-containing protein [K07165]
* OZ911_13535: FecR domain-containing protein [K07165]
* OZ911_16065: FecR domain-containing protein [K07165]
* OZ911_21840: FecR domain-containing protein [K07165]
* OZ911_06950: response regulator [K20973; EC 2.7.13.3]
* OZ911_19900: ATP-binding protein [K20974; EC 2.7.13.3]
* OZ911_11215: NahK/ErcS family hybrid sensor histidine kinase/response regulator [K20975; EC 2.7.13.3]
* OZ911_20780: Hpt domain-containing protein [K20976]
* OZ911_20785: fused response regulator/phosphatase [K20977]
* OZ911_20790: STAS domain-containing protein [K20978]
* flgM (OZ911_21010): (GenBank) flagellar biosynthesis anti-sigma factor FlgM [K02398]
